XMP biosynthesis via de novo pathway in Corynebacterium pollutisoli

Class: Purine metabolism. Proteins placed by automatic annotation (unreviewed entries).

Sub-pathway: XMP from IMP
Step 1 of 1: IMP dehydrogenase (EC 1.1.1.205). Genes: guaB (SAMN06295981_1356, A0A1X7J8P8)
  IMP + NAD(+) + H2O = XMP + NADH + H(+) [RHEA:11708]
